EMBL GEMs Endomicrobium proavitum Rsa215: Valine, leucine, and isoleucine metabolism
Organism: Endomicrobium proavitum Rsa215
14 reactions and 11 genes.
The model file names no subsystems; reactions are grouped by the subsystem or pathway that their identifiers have in BiGG, VMH, KEGG or MetaCyc, so a group may be only a fragment of its pathway.

1. 2-aceto-2-hydroxybutanoate synthase, EC 2.2.1.6
   2-Oxobutanoate + H+ + Pyruvate => (S)-2-Aceto-2-hydroxybutanoate + CO2  (cytosol)
   Genes: (WP_052571094.1 and WP_052571188.1) or (WP_052571188.1 and WP_052571190.1)

2. Ketol-acid reductoisomerase (2-Acetolactate), EC 1.1.1.86
   (S)-2-Aceto-2-hydroxybutanoate + H+ + Nicotinamide adenine dinucleotide phosphate - reduced <=> (R)-2,3-Dihydroxy-3-methylpentanoate + Nicotinamide adenine dinucleotide phosphate  (cytosol)
   Genes: WP_052571193.1

3. Dihydroxy-acid dehydratase (2,3-dihydroxy-3-methylpentanoate), EC 4.2.1.9
   (R)-2,3-Dihydroxy-3-methylpentanoate => (S)-3-Methyl-2-oxopentanoate + H2O  (cytosol)
   Genes: WP_052571186.1

4. Isoleucine transaminase, EC 2.6.1.42
   2-Oxoglutarate + L-Isoleucine <=> (S)-3-Methyl-2-oxopentanoate + L-Glutamate  (cytosol)
   Genes: WP_052570206.1

5. Leucine transaminase, EC 2.6.1.67
   2-Oxoglutarate + L-Leucine <=> 4-Methyl-2-oxopentanoate + L-Glutamate  (cytosol)
   Genes: WP_052570206.1

6. Valine transaminase, EC 2.6.1.6
   2-Oxoglutarate + L-Valine <=> 3-Methyl-2-oxobutanoate + L-Glutamate  (cytosol)
   Genes: WP_052570206.1

7. 2-isopropylmalate synthase, EC 2.3.3.13
   3-Methyl-2-oxobutanoate + Acetyl-CoA + H2O => 3-Carboxy-3-hydroxy-4-methylpentanoate + Coenzyme A + H+  (cytosol)
   Genes: WP_052570302.1 or WP_052571184.1

8. 2-isopropylmalate hydratase, EC 4.2.1.33
   2-Isopropylmaleate + H2O <=> 3-Carboxy-3-hydroxy-4-methylpentanoate  (cytosol)
   Genes: WP_052570303.1 and WP_052570305.1

9. Acetolactate synthase, EC 2.2.1.6
   H+ + 2 Pyruvate => (S)-2-Acetolactate + CO2  (cytosol)
   Genes: (WP_052571094.1 and WP_052571188.1) or (WP_052571188.1 and WP_052571190.1)

10. Ketol-acid reductoisomerase (2,3-dihydroxy-3-methylbutanoate), EC 1.1.1.86
   (R)-2,3-Dihydroxy-3-methylbutanoate + Nicotinamide adenine dinucleotide phosphate <=> (S)-2-Acetolactate + H+ + Nicotinamide adenine dinucleotide phosphate - reduced  (cytosol)
   Genes: WP_052571193.1

11. Dihydroxy-acid dehydratase (2,3-dihydroxy-3-methylbutanoate), EC 4.2.1.9
   (R)-2,3-Dihydroxy-3-methylbutanoate => 3-Methyl-2-oxobutanoate + H2O  (cytosol)
   Genes: WP_052571186.1

12. 3-isopropylmalate dehydrogenase, EC 1.1.1.85
   3-Carboxy-2-hydroxy-4-methylpentanoate + Nicotinamide adenine dinucleotide => 3-Carboxy-4-methyl-2-oxopentanoate + H+ + Nicotinamide adenine dinucleotide - reduced  (cytosol)
   Genes: WP_052570307.1

13. 2-Oxo-4-methyl-3-carboxypentanoate decarboxylation, EC 1.1.1.85
   3-Carboxy-4-methyl-2-oxopentanoate + H+ => 4-Methyl-2-oxopentanoate + CO2  (cytosol)
   Genes: none (spontaneous)

14. 3-isopropylmalate dehydratase, EC 4.2.1.33
   3-Carboxy-2-hydroxy-4-methylpentanoate <=> 2-Isopropylmaleate + H2O  (cytosol)
   Genes: WP_052570303.1 and WP_052570305.1

Genes: WP_052571094.1, WP_052571188.1, WP_052571190.1, WP_052571186.1, WP_052570206.1, WP_052570307.1, WP_052570303.1, WP_052570305.1, WP_052570302.1, WP_052571184.1, WP_052571193.1